Translation factors in Syntrophobacter fumaroxidans MPOB

Genome GCF_000014965.1 (Thermodesulfobacteriota); 13 of 21 orthologous groups present.

- TufA, Translation elongation factor EF-Tu, a GTPase (COG0050): SFUM_RS07990 (WP_011698399.1, 397 aa)
- Pth, Peptidyl-tRNA hydrolase (COG0193; EC 3.1.1.29): SFUM_RS18900 (WP_011700449.1, 201 aa)
  an N-acyl-L-alpha-aminoacyl-tRNA + H2O = an N-acyl-L-amino acid + a tRNA + H(+)
- PrfA, Protein chain release factor RF1 (COG0216): SFUM_RS08850 (WP_011698570.1, 355 aa)
- Efp, Translation elongation factor P (EF-P)/translation initiation factor 5A (eIF-5A) (COG0231): SFUM_RS00405 (WP_011696953.1, 190 aa)
- Tsf, Translation elongation factor EF-Ts (COG0264): SFUM_RS09195 (WP_041440215.1, 200 aa)
- InfC, Translation initiation factor IF-3 (COG0290): SFUM_RS02175 (WP_011697298.1, 171 aa)
- InfA, Translation initiation factor IF-1 (COG0361): SFUM_RS08165 (WP_011698435.1, 73 aa)
- FusA, Translation elongation factor EF-G, a GTPase (COG0480): SFUM_RS00360 (WP_011696944.1, 691 aa), SFUM_RS05435 (WP_041439937.1, 679 aa), SFUM_RS14435 (WP_011699629.1, 696 aa)
- InfB, Translation initiation factor IF-2, a GTPase (COG0532): SFUM_RS01020 (WP_011697071.1, 248 aa), SFUM_RS06405 (WP_011698091.1, 962 aa)
- PrfB, Protein chain release factor PrfB (COG1186): SFUM_RS03760 (WP_150109422.1, 377 aa), SFUM_RS11950 (WP_011699162.1, 144 aa)
- SelB, Selenocysteine-specific translation elongation factor SelB (COG3276): SFUM_RS06360 (WP_011698083.1, 642 aa)
- PrfC, Peptide chain release factor RF-3 (COG4108): SFUM_RS13705 (WP_011699487.1, 528 aa)
- TEF1, Translation elongation factor EF-1alpha (GTPase) (COG5256): SFUM_RS15110 (WP_011699751.1, 605 aa)
Not found in this genome: SUI1 (COG0023), SUI2 (COG1093), GCD2 (COG1184), eRF1 (COG1503), GCD7 (COG1601), TIF6 (COG1976), EFB1 (COG2092), GCD11 (COG5257)
